A KEGG organism pathway
Organism: Vibrio mediterranei (Prokaryotes > Bacteria > other Gammaproteobacteria > Vibrio)
The steps and any description are KEGG's general ones. This genome's genes are matched to them by orthology.

Reactions
L-Arginine <=> D-Arginine (R00567, EC 5.1.1.10). Catalysed by amino-acid racemase: BSZ05_20680.
L-Alanine <=> D-Alanine (R00401, EC 5.1.1.1). Catalysed by alanine racemase: BSZ05_04685.
D-Alanine => D-Alanyl-D-alanine. ATP + 2 D-Alanine <=> ADP + Orthophosphate + D-Alanyl-D-alanine (R01150, EC 6.3.2.4). Catalysed by D-alanine-D-alanine ligase: BSZ05_22500.
L-Glutamine <=> D-Glutamine (R00579, EC 5.1.1.10). Catalysed by amino-acid racemase: BSZ05_20680.
D-Glutamine => D-Glutamate. D-Glutamine + H2O <=> D-Glutamate + Ammonia (R01579, EC 3.5.1.2). Catalysed by glutaminase: BSZ05_04275.
D-Glutamate => UDP-N-acetylmuramoyl-L-alanyl-D-glutamate. ATP + UDP-N-acetylmuramoyl-L-alanine + D-Glutamate <=> ADP + Orthophosphate + UDP-N-acetylmuramoyl-L-alanyl-D-glutamate (R02783, EC 6.3.2.9). Catalysed by UDP-N-acetylmuramoylalanine--D-glutamate ligase: murD (BSZ05_03665).
D-Glutamate => N-Acetyl-D-glutamate. D-Glutamate + Acetyl-CoA <=> N-Acetyl-D-glutamate + CoA (R13096, EC 2.3.1.-). Catalysed by D-glutamate N-acetyltransferase: BSZ05_11445.
N-Acetyl-D-glutamate <=> N-Acetyl-L-glutamate (R13097, EC 5.1.1.25). Catalysed by L-Ala-D/L-Glu epimerase / N-acetyl-D-glutamate racemase: BSZ05_11440.
L-Glutamate <=> D-Glutamate (R00260, EC 5.1.1.3). Catalysed by glutamate racemase: BSZ05_07035.
L-Serine <=> D-Serine (R00589, EC 5.1.1.10). Catalysed by amino-acid racemase: BSZ05_20680.
L-Ornithine <=> D-Ornithine (R00672, EC 5.1.1.10). Catalysed by amino-acid racemase: BSZ05_20680.
D-Phenylalanine => Phenylpyruvate. D-Phenylalanine + H2O + Quinone <=> Phenylpyruvate + Ammonia + Hydroquinone (R01374, EC 1.4.5.1). Catalysed by D-amino-acid dehydrogenase: BSZ05_13010.
L-Cysteine <=> D-Cysteine (R00903, EC 5.1.1.10). Catalysed by amino-acid racemase: BSZ05_20680.
LL-2,6-Diaminoheptanedioate <=> meso-2,6-Diaminoheptanedioate (R02735, EC 5.1.1.7). Catalysed by diaminopimelate epimerase: BSZ05_05770.
meso-2,6-Diaminoheptanedioate => L-Lysine. meso-2,6-Diaminoheptanedioate <=> L-Lysine + CO2 (R00451, EC 4.1.1.20). Catalysed by diaminopimelate decarboxylase: BSZ05_01045, BSZ05_05775, BSZ05_12295, BSZ05_19935.
L-Lysine <=> D-Lysine (R00460, EC 5.1.1.10). Catalysed by amino-acid racemase: BSZ05_20680.

Name of this pathway: D-Amino acid metabolism - Vibrio mediterranei
KEGG pathway vsh00470
Class: Metabolism > Metabolism of other amino acids
